Organism: Vagococcus elongatus. Proteins placed by automatic annotation (unreviewed entries).

Member: acyl phosphate:glycerol-3-phosphate acyltransferase (EC 2.3.1.275). Genes: plsY (CBF29_08665, A0A430ASL7)
  an acyl phosphate + sn-glycerol 3-phosphate = a 1-acyl-sn-glycero-3-phosphate + phosphate [RHEA:34075]
Member: phosphate acyltransferase (EC 2.3.1.274). Genes: plsX (CBF29_05425, A0A430AYF8)
  a fatty acyl-[ACP] + phosphate = an acyl phosphate + holo-[ACP] [RHEA:42292]

Pathway: phospholipid metabolism (lipid metabolism) in Vagococcus elongatus.
